A KEGG organism pathway
Organism: Cricetulus griseus (Chinese hamster) (Eukaryotes > Animals > Mammals > Rodents)
Projected from a reference pathway through KEGG orthologs, so not all of it need apply to this organism.

## Reaction sequence 1
Step 1: L-Lysine => N6-(L-1,3-Dicarboxypropyl)-L-lysine. N6-(L-1,3-Dicarboxypropyl)-L-lysine + NADP+ + H2O <=> L-Lysine + 2-Oxoglutarate + NADPH + H+ (R00716, EC 1.5.1.8). Catalysed by alpha-aminoadipic semialdehyde synthase: Aass (100751161).
Step 2: N6-(L-1,3-Dicarboxypropyl)-L-lysine <=> L-2-Aminoadipate 6-semialdehyde. N6-(L-1,3-Dicarboxypropyl)-L-lysine + NAD+ + H2O <=> L-Glutamate + L-2-Aminoadipate 6-semialdehyde + NADH + H+ (R02313, EC 1.5.1.9). Catalysed by alpha-aminoadipic semialdehyde synthase: Aass.
Step 3: L-2-Aminoadipate 6-semialdehyde => L-2-Aminoadipate. L-2-Aminoadipate 6-semialdehyde + NAD+ + H2O <=> L-2-Aminoadipate + NADH + H+ (R03102, EC 1.2.1.31). Catalysed by aldehyde dehydrogenase family 7 member A1: Aldh7a1 (100756509). Alternatively: L-2-Aminoadipate 6-semialdehyde + NADP+ + H2O <=> L-2-Aminoadipate + NADPH + H+ (R03103, EC 1.2.1.31). Catalysed by aldehyde dehydrogenase family 7 member A1: Aldh7a1.
Step 4: L-2-Aminoadipate <=> 2-Oxoadipate. L-2-Aminoadipate + 2-Oxoglutarate <=> 2-Oxoadipate + L-Glutamate (R01939, EC 2.6.1.39). Catalysed by kynurenine/2-aminoadipate aminotransferase: 100771752.
Step 5: 2-Oxoadipate + Enzyme N6-(lipoyl)lysine => [Dihydrolipoyllysine-residue succinyltransferase] S-glutaryldihydrolipoyllysine. 2-Oxoadipate + Enzyme N6-(lipoyl)lysine <=> [Dihydrolipoyllysine-residue succinyltransferase] S-glutaryldihydrolipoyllysine + CO2 (R01940, EC 1.2.4.-). Catalysed by 2-oxoadipate dehydrogenase E1 component: Dhtkd1 (100753689). Alternatively: 2-Oxoadipate + Thiamin diphosphate <=> 4-Carboxy-1-hydroxybutyryl-ThPP + CO2 (R13166, EC 1.2.4.-). Catalysed by 2-oxoadipate dehydrogenase E1 component: Dhtkd1. Then: 4-Carboxy-1-hydroxybutyryl-ThPP + Enzyme N6-(lipoyl)lysine <=> [Dihydrolipoyllysine-residue succinyltransferase] S-glutaryldihydrolipoyllysine + Thiamin diphosphate (R13167, EC 1.2.4.-). Catalysed by 2-oxoadipate dehydrogenase E1 component: Dhtkd1.
Step 6: [Dihydrolipoyllysine-residue succinyltransferase] S-glutaryldihydrolipoyllysine => Glutaryl-CoA. Glutaryl-CoA + Enzyme N6-(dihydrolipoyl)lysine <=> CoA + [Dihydrolipoyllysine-residue succinyltransferase] S-glutaryldihydrolipoyllysine (R02571, EC 2.3.1.61). Catalysed by 2-oxoglutarate dehydrogenase E2 component (dihydrolipoamide succinyltransferase): Dlst (100758466).
Alternative to steps 5-6: 2-Oxoadipate => Glutaryl-CoA. 2-Oxoadipate + CoA + NAD+ <=> Glutaryl-CoA + CO2 + NADH + H+ (R01933, EC 1.2.1.-). Catalysed by dihydrolipoyl dehydrogenase: Dld (100689437), 113833384; 2-oxoglutarate dehydrogenase E2 component (dihydrolipoamide succinyltransferase): Dlst; 2-oxoadipate dehydrogenase E1 component: Dhtkd1.
Step 7: New starting compound: Enzyme N6-(dihydrolipoyl)lysine => Enzyme N6-(lipoyl)lysine. Enzyme N6-(dihydrolipoyl)lysine + NAD+ <=> Enzyme N6-(lipoyl)lysine + NADH + H+ (R07618, EC 1.8.1.4). Catalysed by dihydrolipoyl dehydrogenase: Dld, 113833384.
Step 8: From the product of step 6: Glutaryl-CoA => Crotonoyl-CoA. Glutaryl-CoA + Electron-transferring flavoprotein <=> Crotonoyl-CoA + Reduced electron-transferring flavoprotein + CO2 (R02488, EC 1.3.8.6). Catalysed by glutaryl-CoA dehydrogenase: Gcdh (100757019).
Step 9: Crotonoyl-CoA => (S)-3-Hydroxybutanoyl-CoA. (S)-3-Hydroxybutanoyl-CoA <=> Crotonoyl-CoA + H2O (R03026, EC 4.2.1.17). Catalysed by enoyl-CoA hydratase: Echs1 (100754654); enoyl-CoA hydratase / 3-hydroxyacyl-CoA dehydrogenase / 3,2-trans-enoyl-CoA isomerase: Ehhadh (100754698); enoyl-CoA hydratase / long-chain 3-hydroxyacyl-CoA dehydrogenase: Hadha (100757947).
Step 10: (S)-3-Hydroxybutanoyl-CoA <=> Acetoacetyl-CoA. (S)-3-Hydroxybutanoyl-CoA + NAD+ <=> Acetoacetyl-CoA + NADH + H+ (R01975, EC 1.1.1.35). Catalysed by 3-hydroxyacyl-CoA dehydrogenase: Hadh (100761491); enoyl-CoA hydratase / 3-hydroxyacyl-CoA dehydrogenase / 3,2-trans-enoyl-CoA isomerase: Ehhadh.

## Further reactions
Acetoacetyl-CoA => Acetyl-CoA. 2 Acetyl-CoA <=> CoA + Acetoacetyl-CoA (R00238, EC 2.3.1.9). Catalysed by acetyl-CoA C-acetyltransferase: 100760000, Acat1 (100770936), 103163371.
L-Pipecolate => (S)-2,3,4,5-Tetrahydropyridine-2-carboxylate. L-Pipecolate + Oxygen <=> (S)-2,3,4,5-Tetrahydropyridine-2-carboxylate + Hydrogen peroxide (R02204, EC 1.5.3.7). Catalysed by sarcosine oxidase / L-pipecolate oxidase: Pipox (100765858).
Protein lysine => Procollagen 5-hydroxy-L-lysine. Protein lysine + 2-Oxoglutarate + Oxygen <=> Procollagen 5-hydroxy-L-lysine + Succinate + CO2 (R03376, EC 1.14.11.4). Catalysed by procollagen-lysine,2-oxoglutarate 5-dioxygenase 1: Plod1 (100763844); procollagen-lysine,2-oxoglutarate 5-dioxygenase 2: Plod2 (100762939).
Procollagen 5-hydroxy-L-lysine => 5-(D-Galactosyloxy)-L-lysine-procollagen. UDP-alpha-D-galactose + Procollagen 5-hydroxy-L-lysine <=> UDP + 5-(D-Galactosyloxy)-L-lysine-procollagen (R03380, EC 2.4.1.50). Catalysed by collagen beta-1,O-galactosyltransferase: Colgalt2 (100764465), Colgalt1 (100774081).
L-Hydroxylysine => 5-Phosphooxy-L-lysine. GTP + L-Hydroxylysine <=> GDP + 5-Phosphooxy-L-lysine (R03378, EC 2.7.1.81). Catalysed by hydroxylysine kinase: Hykk (100756410).
5-Phosphooxy-L-lysine => L-2-Aminoadipate 6-semialdehyde. 5-Phosphooxy-L-lysine + H2O <=> L-2-Aminoadipate 6-semialdehyde + Ammonia + Orthophosphate (R10270, EC 4.2.3.134). Catalysed by 5-phosphonooxy-L-lysine phospho-lyase: Phykpl (100767825).
Protein lysine => Protein N6-methyl-L-lysine. Protein lysine + S-Adenosyl-L-methionine <=> Protein N6-methyl-L-lysine + S-Adenosyl-L-homocysteine (R03875, EC 2.1.1.354, 2.1.1.355, 2.1.1.356, 2.1.1.357, 2.1.1.359, 2.1.1.360, 2.1.1.361, 2.1.1.364, 2.1.1.367, 2.1.1.370, 2.1.1.371, 2.1.1.60). Catalysed by [histone H3]-lysine9 N-methyltransferase (ecotropic virus integration site 1 protein): Mecom (100768628); [histone H3]-lysine4 N-trimethyltransferase ASH1L: Ash1l (100754103); [histone H3]-lysine4 N-trimethyltransferase MLL1: Kmt2a (100760424); [histone H3]-lysine4 N-trimethyltransferase MLL2: Kmt2d (100765465); [histone H3]-lysine4 N-trimethyltransferase MLL3: Kmt2c (100767367); [histone H3]-lysine4 N-trimethyltransferase MLL5: Kmt2e (100756731); [histone H3]-lysine9 N-trimethyltransferase SUV39H: Suv39h2 (100755145), Suv39h1 (100764568); [histone H3]-lysine9 N-trimethyltransferase EHMT: Ehmt1 (100754544), Ehmt2 (100769417); [histone H3]-lysine4 N-trimethyltransferase SETD1: Setd1b (100753294), Setd1a (100753962); [histone H3]-lysine36 N-trimethyltransferase: Setd2 (100765637); [histone H3]-lysine36 N-dimethyltransferase NSD2: Nsd2 (100763780); [histone H3]-lysine4 N-dimethyltransferase / [histone H3]-lysine27 N-dimethyltransferase: Nsd3 (100773097); [histone H3]-lysine4/36 N-trimethyltransferase SMYD: Smyd2 (100761694), Smyd3 (100764840), Smyd1 (100766221); [histone H3]-lysine79 N-trimethyltransferase: Dot1l (100771005); [histone H4]-lysine20 N-methyltransferase SETD8: 100750585, Kmt5a (100774411); [histone H3]-lysine27 N-trimethyltransferase EZH2: Ezh2 (100758055); [histone H3]-lysine4 N-methyltransferase: Setd7 (100767175); [histone H3]-lysine9 N-trimethyltransferase PRDM2: Prdm2 (103158597); [histone H3]-lysine36 N-dimethyltransferase SETMAR: 100764148; [histone H3]-lysine4 N-trimethyltransferase MLL4: Kmt2b (100750575); [histone H3]-lysine36 N-dimethyltransferase NSD1: Nsd1 (100773206); [histone H3]-lysine27 N-trimethyltransferase EZH1: Ezh1 (100760595); [histone H3]-lysine9 N-trimethyltransferase SETDB2: Setdb2 (100774155); calmodulin-lysine N-methyltransferase: Camkmt (100766475); [histone H4]-lysine20 N-methyltransferase PRDM6: Prdm6 (100773424); [histone H3]-lysine4 N-trimethyltransferase PRDM7/9: 100752747; [histone H3]-lysine9 N-methyltransferase: Prdm16 (100762301).
Protein N6-methyl-L-lysine => Protein N6,N6-dimethyl-L-lysine. S-Adenosyl-L-methionine + Protein N6-methyl-L-lysine <=> S-Adenosyl-L-homocysteine + Protein N6,N6-dimethyl-L-lysine (R04866, EC 2.1.1.354, 2.1.1.355, 2.1.1.356, 2.1.1.357, 2.1.1.359, 2.1.1.360, 2.1.1.362, 2.1.1.370, 2.1.1.371, 2.1.1.60). Catalysed by [histone H3]-lysine4 N-trimethyltransferase ASH1L: Ash1l; [histone H3]-lysine4 N-trimethyltransferase MLL1: Kmt2a; [histone H3]-lysine4 N-trimethyltransferase MLL2: Kmt2d; [histone H3]-lysine4 N-trimethyltransferase MLL3: Kmt2c; [histone H3]-lysine4 N-trimethyltransferase MLL5: Kmt2e; [histone H3]-lysine9 N-trimethyltransferase SUV39H: Suv39h2, Suv39h1; [histone H3]-lysine9 N-trimethyltransferase EHMT: Ehmt1, Ehmt2; [histone H3]-lysine4 N-trimethyltransferase SETD1: Setd1b, Setd1a; [histone H3]-lysine36 N-trimethyltransferase: Setd2; [histone H3]-lysine36 N-dimethyltransferase NSD2: Nsd2; [histone H3]-lysine4 N-dimethyltransferase / [histone H3]-lysine27 N-dimethyltransferase: Nsd3; [histone H3]-lysine4/36 N-trimethyltransferase SMYD: Smyd2, Smyd3, Smyd1; [histone H3]-lysine79 N-trimethyltransferase: Dot1l; [histone H4]-N-methyl-L-lysine20 N-methyltransferase: Kmt5b (100761878), Kmt5c (100772952); [histone H3]-lysine27 N-trimethyltransferase EZH2: Ezh2; [histone H3]-lysine9 N-trimethyltransferase PRDM2: Prdm2; [histone H3]-lysine36 N-dimethyltransferase SETMAR: 100764148; [histone H3]-lysine4 N-trimethyltransferase MLL4: Kmt2b; [histone H3]-lysine36 N-dimethyltransferase NSD1: Nsd1; [histone H3]-lysine27 N-trimethyltransferase EZH1: Ezh1; [histone H3]-lysine9 N-trimethyltransferase SETDB2: Setdb2; calmodulin-lysine N-methyltransferase: Camkmt; [histone H3]-lysine4 N-trimethyltransferase PRDM7/9: 100752747.
Protein N6,N6-dimethyl-L-lysine => Protein N6,N6,N6-trimethyl-L-lysine. S-Adenosyl-L-methionine + Protein N6,N6-dimethyl-L-lysine <=> S-Adenosyl-L-homocysteine + Protein N6,N6,N6-trimethyl-L-lysine (R04867, EC 2.1.1.354, 2.1.1.355, 2.1.1.356, 2.1.1.359, 2.1.1.360, 2.1.1.366, 2.1.1.60). Catalysed by [histone H3]-lysine4 N-trimethyltransferase ASH1L: Ash1l; [histone H3]-lysine4 N-trimethyltransferase MLL1: Kmt2a; [histone H3]-lysine4 N-trimethyltransferase MLL2: Kmt2d; [histone H3]-lysine4 N-trimethyltransferase MLL3: Kmt2c; [histone H3]-lysine4 N-trimethyltransferase MLL5: Kmt2e; [histone H3]-lysine9 N-trimethyltransferase SUV39H: Suv39h2, Suv39h1; [histone H3]-lysine9 N-trimethyltransferase EHMT: Ehmt1, Ehmt2; [histone H3]-N6,N6-dimethyl-lysine9 N-methyltransferase: Setdb1 (100765697); [histone H3]-lysine4 N-trimethyltransferase SETD1: Setd1b, Setd1a; [histone H3]-lysine36 N-trimethyltransferase: Setd2; [histone H3]-lysine36 N-dimethyltransferase NSD2: Nsd2; [histone H3]-lysine4 N-dimethyltransferase / [histone H3]-lysine27 N-dimethyltransferase: Nsd3; [histone H3]-lysine4/36 N-trimethyltransferase SMYD: Smyd2, Smyd3, Smyd1; [histone H3]-lysine79 N-trimethyltransferase: Dot1l; [histone H3]-lysine27 N-trimethyltransferase EZH2: Ezh2; [histone H3]-lysine9 N-trimethyltransferase PRDM2: Prdm2; [histone H3]-lysine4 N-trimethyltransferase MLL4: Kmt2b; [histone H3]-lysine36 N-dimethyltransferase NSD1: Nsd1; [histone H3]-lysine27 N-trimethyltransferase EZH1: Ezh1; [histone H3]-lysine9 N-trimethyltransferase SETDB2: Setdb2; calmodulin-lysine N-methyltransferase: Camkmt; [histone H3]-lysine4 N-trimethyltransferase PRDM7/9: 100752747.
N6,N6,N6-Trimethyl-L-lysine => (3S)-3-Hydroxy-N6,N6,N6-trimethyl-L-lysine. N6,N6,N6-Trimethyl-L-lysine + 2-Oxoglutarate + Oxygen <=> (3S)-3-Hydroxy-N6,N6,N6-trimethyl-L-lysine + Succinate + CO2 (R03451, EC 1.14.11.8). Catalysed by trimethyllysine dioxygenase: Tmlhe (100757720).
4-Trimethylammoniobutanal => 4-Trimethylammoniobutanoate. 4-Trimethylammoniobutanal + NAD+ + H2O <=> 4-Trimethylammoniobutanoate + NADH + H+ (R03283, EC 1.2.1.3, 1.2.1.47). Catalysed by aldehyde dehydrogenase (NAD+): 100757658, Aldh1b1 (100765516), Aldh2 (100772225), Aldh16a1 (100772664); aldehyde dehydrogenase family 9 member A1: Aldh9a1 (100758951); aldehyde dehydrogenase family 7 member A1: Aldh7a1.
4-Trimethylammoniobutanoate => Carnitine. 4-Trimethylammoniobutanoate + 2-Oxoglutarate + Oxygen <=> Carnitine + Succinate + CO2 (R02397, EC 1.14.11.1). Catalysed by gamma-butyrobetaine dioxygenase: Bbox1 (100759730).

The pathway described above: Lysine degradation - Cricetulus griseus (Chinese hamster)
KEGG pathway cge00310
Class: Metabolism > Amino acid metabolism

## Modules complete in this genome
Lysine degradation, lysine => saccharopine => acetoacetyl-CoA (M00032)
